Organism: Phellinidium pouzarii. Proteins placed by automatic annotation (unreviewed entries).

Other members. Genes: EW145_g4053 (A0A4S4L536)

Pathway: L-lysine degradation via saccharopine pathway (amino-acid degradation) in Phellinidium pouzarii.
